AGORA2 Clostridium cocleatum ATCC 29902: Tyrosine metabolism
Organism: Clostridium cocleatum ATCC 29902
3 reactions and 6 genes.

- NAD+ + Prephenate → 3-(4-hydroxyphenyl)pyruvate + CO2 + NADH in the cytosol. prephenate dehydrogenase (EC 1.3.1.12), encoded by BMW96_RS04885. MetaNetX MNXR4402.
- 2-Oxoglutarate + L-tyrosine ⇌ 3-(4-hydroxyphenyl)pyruvate + L-glutamate in the cytosol. Tyrosine Transaminase (EC 2.6.1.1, 2.6.1.5, 2.6.1.57, 2.6.1.9), encoded by (BMW96_RS11390 or BMW96_RS10960 or BMW96_RS06470 or BMW96_RS01340) or (hisC [BMW96_RS03370] and unknown gene). KEGG R00734; MetaNetX MNXR105000.
- NADP+ + Prephenate → 3-(4-hydroxyphenyl)pyruvate + CO2 + NADPH in the cytosol. PrephenateNADP+ oxidoreductase(decarboxylating) (EC 1.3.1.13), encoded by BMW96_RS04885. MetaNetX MNXR4403.